Type IVB secretion/DNA transfer system in Psychrosphaera aestuarii PSC101

Genome GCF_017948405.1 (Gammaproteobacteria); 1 of 7 orthologous groups present.

- DotG, Type IVB secretion/DNA transfer system protein DotG/IcmE, contains pentapeptide repeats (COG1357): J9318_RS06540 (WP_210562234.1, 298 aa), J9318_RS08685 (WP_210559550.1, 326 aa), J9318_RS13625 (WP_210560424.1, 199 aa)
Not found in this genome: DotC (COG6034), DotD (COG6035), DotE (COG6036), DotF (COG6037), DotH (COG6038), DotN (COG6039)
